# Homologous recombination - Ligilactobacillus ruminis
KEGG pathway lrm03440
Organism: Ligilactobacillus ruminis (Prokaryotes > Bacteria > Bacilli > Ligilactobacillus)
Derived from the reference map by orthology, which does not show that the pathway is active here.
Class: Genetic Information Processing > Replication and repair

Genes:
* ssb (LRC_00090): single stranded binding protein [K03111]
* recF (LRC_00050): DNA replication and repair protein [K03629]
* recO (LRC_11480): DNA repair protein [K03584]
* recR (LRC_05860): Recombination protein RecR [K06187]
* recA (LRC_07870): Recombinase A [K03553]
* polA (LRC_10890): DNA polymerase I [K02335; EC 2.7.7.7]
* ruvA (LRC_14230): Holliday junction DNA helicase RuvA [K03550]
* ruvB (LRC_14220): Holliday junction DNA helicase [K03551; EC 5.6.2.4]
* LRC_12100: ATP-dependent DNA helicase [K03655; EC 5.6.2.4]
* LRC_03150: Hypothetical deoxyribonuclease [K03581; EC 3.1.11.5]
* LRC_12750: exodeoxyribonuclease V alpha chain [K03581; EC 3.1.11.5]
* polC (LRC_10350): DNA polymerase III alpha subunit [K02337; EC 2.7.7.7]
* polC (LRC_10110): DNA polymerase III PolC [K03763; EC 2.7.7.7]
* dnaN (LRC_00020): DNA polymerase III subunit beta [K02338; EC 2.7.7.7]
* dnaX (LRC_05840): DNA polymerase III subunit gamma/tau [K02343; EC 2.7.7.7]
* holA (LRC_12550): DNA polymerase III subunit delta [K02340; EC 2.7.7.7]
* rpoE (LRC_05900): DNA polymerase III subunit delta [K02341; EC 2.7.7.7]
* dnaQ (LRC_06570): DNA-directed DNA polymerase III, epsilon chain [K02342; EC 2.7.7.7]
* priA (LRC_12220): primosomal protein n' [K04066; EC 5.6.2.4]
